Organism: Oryza alta
Source: MapMan bin assignment (PLAZA 5.0)

Uroporphyrinogen III methyltransferase (2):
GWHGAZTO003979, GWHGAZTO056315

Sirohydrochlorin ferrochelatase (2):
GWHGAZTO069464, GWHGAZTO017835

MapMan bin: Coenzyme metabolism > tetrapyrrol biosynthesis > siroheme biosynthesis
Identifier: 7.12.3
Parent bin: Coenzyme metabolism > tetrapyrrol biosynthesis
Child terms with annotated genes: Coenzyme metabolism > tetrapyrrol biosynthesis > siroheme biosynthesis > uroporphyrinogen III methyltransferase (2); Coenzyme metabolism > tetrapyrrol biosynthesis > siroheme biosynthesis > sirohydrochlorin ferrochelatase (2)
